A KEGG organism pathway
Organism: Mycobacterium sp. MCS (Prokaryotes > Bacteria > Actinomycetota > Mycobacterium)
Genes are placed on KEGG's reference pathway by orthology. The organism may not use every step.

Reaction sequence 1 (genes listed for only part of it):
1) Pyruvate => (R)-2-Methylmalate. Reaction R07399. No gene is listed for this step.
2) (R)-2-Methylmalate <=> 2-Methylmaleate. (R)-2-Methylmalate <=> 2-Methylmaleate + H2O (R03896, EC 4.2.1.35). Catalysed by 3-isopropylmalate/(R)-2-methylmalate dehydratase large subunit: Mmcs_1921; 3-isopropylmalate/(R)-2-methylmalate dehydratase small subunit: Mmcs_1922.
3) 2-Methylmaleate <=> D-erythro-3-Methylmalate. 2-Methylmaleate + H2O <=> D-erythro-3-Methylmalate (R03898, EC 4.2.1.35). Catalysed by 3-isopropylmalate/(R)-2-methylmalate dehydratase large subunit: Mmcs_1921; 3-isopropylmalate/(R)-2-methylmalate dehydratase small subunit: Mmcs_1922.
4) D-erythro-3-Methylmalate <=> 2-Oxobutanoate. 2-Oxobutanoate + CO2 + NADH + H+ <=> D-erythro-3-Methylmalate + NAD+ (R00994, EC 1.1.1.85). Catalysed by 3-isopropylmalate dehydrogenase: Mmcs_1911, Mmcs_2572.

Further reactions:
- Pyruvate => (S)-2-Acetolactate. (S)-2-Acetolactate + CO2 <=> 2 Pyruvate (R00226, EC 2.2.1.6). Catalysed by acetolactate synthase I/II/III large subunit: Mmcs_1906, Mmcs_2938, Mmcs_4396; acetolactate synthase I/III small subunit: Mmcs_1907.
- Itaconate <=> Itaconyl-CoA. ATP + Itaconate + CoA <=> ADP + Orthophosphate + Itaconyl-CoA (R02404, EC 6.2.1.5). Catalysed by succinyl-CoA synthetase alpha subunit: Mmcs_4326; succinyl-CoA synthetase beta subunit: Mmcs_4327.
- Itaconyl-CoA <=> Itaconate. Succinyl-CoA + Itaconate <=> Succinate + Itaconyl-CoA (R02407, EC 2.8.3.-). Catalysed by itaconate CoA-transferase: Mmcs_3742.
- (S)-2-Methylmalate <=> (3S)-Citramalyl-CoA. Succinyl-CoA + (S)-2-Methylmalate <=> Succinate + (3S)-Citramalyl-CoA (R03154, EC 2.8.3.22). Catalysed by itaconate CoA-transferase: Mmcs_3742.

Compounds on the reference map, across all species:
Pyruvate; Acetyl-CoA; L-Glutamate; 2-Oxoglutarate; Acetate; Glyoxylate; Propanoyl-CoA; 2-Oxobutanoate; cis-Aconitate; Itaconate; Itaconyl-CoA; 4-Methylene-L-glutamate; (R)-Acetoin; (3S)-Citramalyl-CoA; 4-Methylene-L-glutamine; Mesaconate; 2-Methylmaleate; trans-Aconitate; (R)-2-Methylmalate; (S)-2-Methylmalate; 2-Hydroxyglutarate; Propanoyl phosphate; L-threo-3-Methylaspartate; (S)-2-Acetolactate; L-erythro-3-Methylmalyl-CoA; 2-Methylfumaryl-CoA; L-threo-3-Methylmalate; Methyloxaloacetate; D-threo-3-Methylmalate; D-erythro-3-Methylmalate; Parapyruvate; 4-Hydroxy-4-methylglutamate; 4-Methylene-2-oxoglutarate; 4-Methyl-L-glutamate; 2-Hydroxyparaconate

Name of this pathway: C5-Branched dibasic acid metabolism - Mycobacterium sp. MCS
KEGG pathway mmc00660
Class: Metabolism > Carbohydrate metabolism

Related pathways:
- Glycolysis / Gluconeogenesis; Citrate cycle (TCA cycle); Alanine, aspartate and glutamate metabolism; Valine, leucine and isoleucine biosynthesis; Pyruvate metabolism; Propanoate metabolism; Nicotinate and nicotinamide metabolism
